L-histidine degradation into L-glutamate in Marivirga sericea

Class: Amino-acid degradation. Proteins placed by automatic annotation (unreviewed entries).

Sub-pathway: N-formimidoyl-L-glutamate from L-histidine
Step 1 of 3: histidine ammonia-lyase (EC 4.3.1.3). Genes: SAMN05661096_01846 (A0A1X7JNA2)
  L-histidine = trans-urocanate + NH4(+) [RHEA:21232]
Step 2 of 3: urocanate hydratase (EC 4.2.1.49). Genes: hutU (SAMN05661096_00178, A0A1X7I3K2)
  4-imidazolone-5-propanoate = trans-urocanate + H2O [RHEA:13101]
Step 3 of 3: imidazolonepropionase (EC 3.5.2.7). Genes: SAMN05661096_00034 (A0A1X7I0Q0)
  4-imidazolone-5-propanoate + H2O = N-formimidoyl-L-glutamate [RHEA:23660]
